Organism: Plasmodium gallinaceum. Proteins placed by automatic annotation (unreviewed entries).

Other members. Genes: PGAL8A_00153200 (A0A1J1GMZ8), PIGM (PGAL8A_00311000, A0A1J1GTT6), PGAL8A_00243000 (A0A1J1GUP8), GPI8 (PGAL8A_00355600, A0A1J1GV48), PGAL8A_00423800 (A0A1J1GVS6), PGAL8A_00468000 (A0A1J1GX08), PIGH (PGAL8A_00368900, A0A1J1GYT5), PIGA (PGAL8A_00491800, A0A1J1H1E1), PIGO (PGAL8A_00528700, A0A1J1H2Z5)

Pathway: glycosylphosphatidylinositol-anchor biosynthesis (glycolipid biosynthesis) in Plasmodium gallinaceum.
